Septin5
Organism: Mus musculus (translated from human by orthology)
Evidence: text mining, prediction, high-throughput screens or automatic expansion of pathway diagrams; not curated as such by hand
Identifier: Q9Z2Q6
Protein name: Septin-5

Text-mined or predicted regulation:
Phosphorylation at Ser327 by Cdk5r1 [RLIMS-P; PMID 18385322]; Cdk2 [KEA; PMID 17570479]; Gsk3b [KEA; PMID 17570479]
Phosphorylation at Thr336 by Mapk8 [KEA; PMID 17570479]